RHOT1 GTPase cycle

Organism: Drosophila melanogaster
Source: Reactome R-DME-9013425

Inferred computationally, by protein orthology, from the curated human pathway; names of forms and residue numbers follow that pathway's proteins.

PMID: 22619228, 31454517, 23732472, 29222186, 31562315, 31303019, 26707701, 30513825, 31894645, 24256248, 29364559

Parent pathway: Miro GTPase Cycle

Steps (the source gives no order):

Step 1. RHOT1 binds effectors at the mitochondrial outer membrane
RHOT1:GTP [mitochondrial outer membrane] + milt [cytosol] => RHOT1:GTP:RHOT1 effectors [mitochondrial outer membrane]
Where:
  RHOT1:GTP = complex of GTP, RHOT1 (Miro)
  RHOT1:GTP:RHOT1 effectors = complex of RHOT1:GTP, milt
PMID: 19103291, 16630562, 30111583

Step 2. RHOT1 hydrolyzes GTP
H2O [cytosol] + RHOT1:GTP [mitochondrial outer membrane] => RHOT1:GDP [mitochondrial outer membrane] + Pi [cytosol]
Catalyst: RHOT1:GTP [mitochondrial outer membrane], GTPase activity (EC 3.6.5.-)
Where:
  RHOT1:GDP = complex of RHOT1 (Miro), GDP
PMID: 30513825

Genes (2): Miro, milt